Organism: Capsicum annuum. Proteins placed by automatic annotation (unreviewed entries).

Sub-pathway: glutaryl-CoA from L-lysine
Step 6 of 6: dihydrolipoyllysine-residue succinyltransferase (EC 2.3.1.61). Genes: T459_20829 (A0A2G2Z5L8), T459_08475 (A0A2G2ZWL5)
  N(6)-[(R)-dihydrolipoyl]-L-lysyl-[protein] + succinyl-CoA = N(6)-[(R)-S(8)-succinyldihydrolipoyl]-L-lysyl-[protein] + CoA [RHEA:15213]

Pathway: L-lysine degradation via saccharopine pathway (amino-acid degradation) in Capsicum annuum.
